Gut microbiome atlas model msp_2000: Pentose phosphate pathway
Organism: unclassified Phascolarctobacterium (metagenomic species pangenome msp_2000)
7 reactions.
The model file names no subsystems; reactions are grouped by the subsystem or pathway that their identifiers have in BiGG, VMH, KEGG or MetaCyc, so a group may be only a fragment of its pathway.

1. D-Ribose 1,5-phosphomutase (rxn00778), EC 5.4.2.2, 5.4.2.7
   Ribose 1-phosphate <-> ribose-5-phosphate  (cytosol)

2. ATP:D-ribose-5-phosphate pyrophosphotransferase (rxn00770), EC 2.7.6.1
   ATP + ribose-5-phosphate -> AMP + PRPP  (cytosol)

3. D-Ribose-5-phosphate ketol-isomerase (rxn00777), EC 5.3.1.6
   ribose-5-phosphate <-> D-Ribulose5-phosphate  (cytosol)

4. D-Ribulose-5-phosphate 3-epimerase (rxn01116), EC 5.1.3.1
   D-Ribulose5-phosphate <-> D-Xylulose5-phosphate  (cytosol)

5. Sedoheptulose-7-phosphate:D-glyceraldehyde-3-phosphate (rxn01200), EC 2.2.1.1
   Glyceraldehyde3-phosphate + Sedoheptulose7-phosphate -> ribose-5-phosphate + D-Xylulose5-phosphate  (cytosol)

6. Sedoheptulose-7-phosphate:D-glyceraldehyde-3-phosphate (rxn01333), EC 2.2.1.2
   Glyceraldehyde3-phosphate + Sedoheptulose7-phosphate <-> D-fructose-6-phosphate + D-Erythrose4-phosphate  (cytosol)

7. 2-Deoxy-D-ribose 1-phosphate 1,5-phosphomutase (rxn01986), EC 5.4.2.7
   deoxyribose-1-phosphate <-> deoxyribose-5-phosphate  (cytosol)